pentose phosphate pathway (non-oxidative branch)

Organism: Manihot esculenta
Source: CassavaCyc table of unknown date (computationally predicted pathway/genome database)

Reactions in order:
1. D-ribulose 5-phosphate <=> D-xylulose 5-phosphate (EC 5.1.3.1; RIBULP3EPIM-RXN)
   enzyme: ribulose-phosphate 3-epimerase, encoded by Manes.06G090100, Manes.14G081000, Manes.15G159200, Manes.17G104200
2. D-ribulose 5-phosphate <=> D-ribose 5-phosphate (EC 5.3.1.6; RIB5PISOM-RXN)
   enzyme: ribose-5-phosphate isomerase, encoded by Manes.01G023800, Manes.02G135000, Manes.03G067300, Manes.06G061700, Manes.08G132900, Manes.09G154000, Manes.09G155900, Manes.14G135500
3. D-ribose 5-phosphate + D-xylulose 5-phosphate <=> D-sedoheptulose 7-phosphate + D-glyceraldehyde 3-phosphate (EC 2.2.1.1; 1TRANSKETO-RXN)
   enzyme: transketolase, encoded by Manes.05G047000, Manes.07G098000
   follows step 1
4. D-sedoheptulose 7-phosphate + D-glyceraldehyde 3-phosphate <=> β-D-fructofuranose 6-phosphate + D-erythrose 4-phosphate (EC 2.2.1.2; TRANSALDOL-RXN)
   enzyme: transaldolase, encoded by Manes.01G076600, Manes.05G047000, Manes.08G100600, Manes.09G188600
5. D-erythrose 4-phosphate + D-xylulose 5-phosphate <=> β-D-fructofuranose 6-phosphate + D-glyceraldehyde 3-phosphate (EC 2.2.1.1; 2TRANSKETO-RXN)
   enzyme: transketolase, encoded by Manes.07G098000

Genes (17): Manes.06G090100, Manes.14G081000, Manes.15G159200, Manes.17G104200, Manes.01G023800, Manes.02G135000, Manes.03G067300, Manes.06G061700, Manes.08G132900, Manes.09G154000, Manes.09G155900, Manes.14G135500, Manes.05G047000, Manes.07G098000, Manes.01G076600, Manes.08G100600, Manes.09G188600

Identifier: NONOXIPENT-PWY
Pathway class: Pentose Phosphate Pathways
Part of: pentose phosphate pathway
Linked pathways: D-ribulose 5-phosphate -> pentose phosphate pathway (oxidative branch) I
Evidence in the reference record: experimental

Summary (from the reference record of this pathway):
General Information: The pentose phosphate pathway is an alternative way of oxidizing glucose. This oxidation is coupled with NADPH synthesis. The pathway has two primary reaction sequences: the pentose phosphate pathway (oxidative branch) I and the pentose phosphate pathway (non-oxidative branch). In the former, β-D-glucose 6-phosphate is oxidized to D-ribulose 5-phosphate; this step is the source of reducing equivalents for biosynthesis reactions in the shape of NADPH. The subsequent non-oxidative portion (the branch represented here) represents a series of transaldolase and transketolase reactions, in which D-ribulose 5-phosphate is converted into β-D-fructofuranose 6-phosphate and D-glyceraldehyde 3-phosphate. As a result this pathway is a source of reducing power and is also important for the conversion of hexoses to pentoses. This pathway is usually understood to be cytosolic. However, it was shown in spinach that the complete set of pentose phosphate pathway enzymes could be found in the chloroplasts of leaf cells, whereas only enzymes covering the first two steps of the pathway could be found in the cytosol [PMID 12228497]. Additional information on the pathway and its enzymatic regulation can be found in.
